XMP biosynthesis via de novo pathway in Brevibacillus nitrificans

Class: Purine metabolism. Proteins placed by automatic annotation (unreviewed entries).

Sub-pathway: XMP from IMP
Step 1 of 1: IMP dehydrogenase (EC 1.1.1.205). Genes: guaB (EDM59_12500, A0A3M8DCT8)
  IMP + NAD(+) + H2O = XMP + NADH + H(+) [RHEA:11708]
